One subsystem of AGORA2 Enterococcus faecalis PC1 1, a genome-scale metabolic model of Enterococcus faecalis PC1 1, version 2.01: 6 reactions and 8 genes.

1. Citrate Lyase, EC 4.1.3.6
   Citrate → Acetate + Oxaloacetate  (cytosol)
   Genes: CUI_RS14075 or CUI_RS14070 or CUI_RS14080
   Rhea 10763; KEGG R00362; MetaNetX MNXR96731

2. Malate Dehydrogenase, EC 1.1.1.299, 1.1.1.37
   L-malate + NAD+ ⇌ H+ + NADH + Oxaloacetate  (cytosol)
   Genes: 702448.3.1780_38.peg
   Rhea 21435; KEGG R00342; MetaNetX MNXR101439

3. ITP oxaloacetate carboxy lyase adding ITP phosphoenolpyruvate forming, irreversible
   ITP(3-) + Oxaloacetate → CO2 + IDP(3-) + Phosphoenolpyruvate  (cytosol)
   Genes: CUI_RS05360 or WP_002359573.1

4. phosphoenolpyruvate carboxykinase, EC 4.1.1.49
   ATP + Oxaloacetate → ADP + CO2 + Phosphoenolpyruvate  (cytosol)
   Genes: 702448.3.910_20.peg

5. fumarate reductase, EC 1.3.99.1
   Fumarate + Ubiquinol-8 → Ubiquinone-8 + Succinate  (cytosol)

6. succinate dehydrogenase, EC 1.3.5.2
   FAD + Succinate ⇌ FADH2 + Fumarate  (cytosol)
   Genes: CUI_RS06405
   MetaNetX MNXR82874

Genes: CUI_RS14075, CUI_RS14070, CUI_RS14080, 702448.3.1780_38.peg, CUI_RS05360, WP_002359573.1, 702448.3.910_20.peg, CUI_RS06405

Subsystem: Citric acid cycle